Tetrahydrofolate interconversion in Erysipelothrix larvae

Class: One-carbon metabolism. Proteins placed by automatic annotation (unreviewed entries).

Member: glycine hydroxymethyltransferase (EC 2.1.2.1). Genes: glyA (AOC36_11035, A0A109UHN3)
  (6R)-5,10-methylene-5,6,7,8-tetrahydrofolate + glycine + H2O = (6S)-5,6,7,8-tetrahydrofolate + L-serine [RHEA:15481]
Member: formate--tetrahydrofolate ligase (EC 6.3.4.3). Genes: fhs (AOC36_10135, A0A0X8H1D6), fhs (AOC36_11490, A0A0X8H1U9)
  (6S)-5,6,7,8-tetrahydrofolate + formate + ATP = (6R)-10-formyltetrahydrofolate + ADP + phosphate [RHEA:20221]
Member: methylenetetrahydrofolate dehydrogenase (NADP(+)) (EC 1.5.1.5); methenyltetrahydrofolate cyclohydrolase (EC 3.5.4.9). Genes: folD (AOC36_00140, A0A0X8GXW4)
  (6R)-5,10-methylene-5,6,7,8-tetrahydrofolate + NADP(+) = (6R)-5,10-methenyltetrahydrofolate + NADPH [RHEA:22812]
  (6R)-5,10-methenyltetrahydrofolate + H2O = (6R)-10-formyltetrahydrofolate + H(+) [RHEA:23700]
